A KEGG organism pathway
Organism: Laceyella sacchari (Prokaryotes > Bacteria > Bacilli > Laceyella)
Derived from the reference map by orthology, which does not show that the pathway is active here.

Reaction sequence 1 (genes listed for only part of it):
1) Acetyl-CoA + Oxaloacetate <=> Citrate. Citrate + CoA <=> Acetyl-CoA + H2O + Oxaloacetate (R00351, EC 2.3.3.1, 2.3.3.5). Catalysed by citrate synthase: C1X05_04895.
2) Citrate <=> Isocitrate. Citrate <=> cis-Aconitate + H2O (R01325, EC 4.2.1.3). Catalysed by aconitate hydratase: acnA (C1X05_13755). Then: Isocitrate <=> cis-Aconitate + H2O (R01900, EC 4.2.1.3). Catalysed by aconitate hydratase: acnA. Alternatively: Citrate <=> Isocitrate (R01324, EC 4.2.1.3). Catalysed by aconitate hydratase: acnA.
3) Isocitrate => 2-Oxoglutarate. Isocitrate + NADP+ <=> Oxalosuccinate + NADPH + H+ (R01899, EC 1.1.1.42). Catalysed by isocitrate dehydrogenase: C1X05_04900. Then: Oxalosuccinate <=> 2-Oxoglutarate + CO2 (R00268, EC 1.1.1.42). Catalysed by isocitrate dehydrogenase: C1X05_04900. Alternatively: Isocitrate + NADP+ <=> 2-Oxoglutarate + CO2 + NADPH + H+ (R00267, EC 1.1.1.42). Catalysed by isocitrate dehydrogenase: C1X05_04900. Alternatively: Isocitrate + NAD+ <=> 2-Oxoglutarate + CO2 + NADH + H+ (R00709, EC 1.1.1.41). Catalysed by isocitrate dehydrogenase (NAD+): C1X05_13160.
4) 2-Oxoglutarate + Enzyme N6-(lipoyl)lysine => [Dihydrolipoyllysine-residue succinyltransferase] S-succinyldihydrolipoyllysine. Reaction R00621 then R03316 or R01700. No gene is listed for this step.
5) [Dihydrolipoyllysine-residue succinyltransferase] S-succinyldihydrolipoyllysine <=> Succinyl-CoA + Enzyme N6-(dihydrolipoyl)lysine. Reaction R02570. No gene is listed for this step.
6) Enzyme N6-(dihydrolipoyl)lysine <=> Enzyme N6-(lipoyl)lysine. Enzyme N6-(dihydrolipoyl)lysine + NAD+ <=> Enzyme N6-(lipoyl)lysine + NADH + H+ (R07618, EC 1.8.1.4). Catalysed by dihydrolipoyl dehydrogenase: lpdA (C1X05_06725), lpdA (C1X05_13825).
  Alternative to steps 4-5: 2-Oxoglutarate <=> Succinyl-CoA. 2 Reduced ferredoxin + Succinyl-CoA + CO2 + 2 H+ <=> 2 Oxidized ferredoxin + 2-Oxoglutarate + CoA (R01197, EC 1.2.7.11, 1.2.7.3). Catalysed by 2-oxoglutarate/2-oxoacid ferredoxin oxidoreductase subunit alpha: C1X05_09520; 2-oxoglutarate/2-oxoacid ferredoxin oxidoreductase subunit beta: C1X05_09515.
7) Succinyl-CoA <=> Succinate. ATP + Succinate + CoA <=> ADP + Orthophosphate + Succinyl-CoA (R00405, EC 6.2.1.5). Catalysed by succinyl-CoA synthetase alpha subunit: C1X05_10335; succinyl-CoA synthetase beta subunit: C1X05_10340.
8) Succinate <=> Fumarate. Quinone + Succinate <=> Hydroquinone + Fumarate (R02164, EC 1.3.5.1). Catalysed by succinate dehydrogenase flavoprotein subunit: C1X05_05405; succinate dehydrogenase iron-sulfur subunit: C1X05_05410; succinate dehydrogenase cytochrome b subunit: C1X05_05400.
9) Fumarate <=> (S)-Malate. (S)-Malate <=> Fumarate + H2O (R01082, EC 4.2.1.2). Catalysed by fumarate hydratase, class I: C1X05_05425.
10) (S)-Malate => Oxaloacetate. (S)-Malate + NAD+ <=> Oxaloacetate + NADH + H+ (R00342, EC 1.1.1.37). Catalysed by malate dehydrogenase: mdh (C1X05_04905). Alternatively: (S)-Malate + Quinone <=> Oxaloacetate + Hydroquinone (R00361, EC 1.1.5.4). Catalysed by malate dehydrogenase (quinone): C1X05_12385.

Reaction sequence 2:
1) Pyruvate + Thiamin diphosphate => 2-(alpha-Hydroxyethyl)thiamine diphosphate. Pyruvate + Thiamin diphosphate <=> 2-(alpha-Hydroxyethyl)thiamine diphosphate + CO2 (R00014, EC 1.2.4.1). Catalysed by pyruvate dehydrogenase E1 component subunit alpha: pdhA (C1X05_13840); pyruvate dehydrogenase E1 component subunit beta: C1X05_13835.
2) 2-(alpha-Hydroxyethyl)thiamine diphosphate + Enzyme N6-(lipoyl)lysine <=> [Dihydrolipoyllysine-residue acetyltransferase] S-acetyldihydrolipoyllysine + Thiamin diphosphate (R03270, EC 1.2.4.1). Catalysed by pyruvate dehydrogenase E1 component subunit alpha: pdhA; pyruvate dehydrogenase E1 component subunit beta: C1X05_13835.
3) [Dihydrolipoyllysine-residue acetyltransferase] S-acetyldihydrolipoyllysine <=> Acetyl-CoA + Enzyme N6-(dihydrolipoyl)lysine. Acetyl-CoA + Enzyme N6-(dihydrolipoyl)lysine <=> CoA + [Dihydrolipoyllysine-residue acetyltransferase] S-acetyldihydrolipoyllysine (R02569, EC 2.3.1.12). Catalysed by pyruvate dehydrogenase E2 component (dihydrolipoyllysine-residue acetyltransferase): C1X05_13830.
  Alternative to steps 1-3: Pyruvate => Acetyl-CoA. Pyruvate + CoA + NAD+ <=> Acetyl-CoA + CO2 + NADH + H+ (R00209, EC 1.2.1.104). Catalysed by pyruvate dehydrogenase E1 component subunit alpha: pdhA; pyruvate dehydrogenase E1 component subunit beta: C1X05_13835; dihydrolipoyl dehydrogenase: lpdA; pyruvate dehydrogenase E2 component (dihydrolipoyllysine-residue acetyltransferase): C1X05_13830. Alternatively: 2 Reduced ferredoxin + Acetyl-CoA + CO2 + 2 H+ <=> 2 Oxidized ferredoxin + Pyruvate + CoA (R01196, EC 1.2.7.11). Catalysed by 2-oxoglutarate/2-oxoacid ferredoxin oxidoreductase subunit alpha: C1X05_09520; 2-oxoglutarate/2-oxoacid ferredoxin oxidoreductase subunit beta: C1X05_09515.
4) Enzyme N6-(dihydrolipoyl)lysine <=> Enzyme N6-(lipoyl)lysine. Reaction R07618 (lpdA), as in step 6 of reaction sequence 1.

Further reactions:
  Oxaloacetate => Phosphoenolpyruvate. ATP + Oxaloacetate <=> ADP + Phosphoenolpyruvate + CO2 (R00341, EC 4.1.1.49). Catalysed by phosphoenolpyruvate carboxykinase (ATP): pckA (C1X05_13870).
  Pyruvate => Oxaloacetate. ATP + Pyruvate + HCO3- <=> ADP + Orthophosphate + Oxaloacetate (R00344, EC 6.4.1.1). Catalysed by pyruvate carboxylase: pyc (C1X05_09090).

Compounds on the reference map, across all species:
Pyruvate; Acetyl-CoA; 2-Oxoglutarate; Oxaloacetate; Succinate; Thiamin diphosphate; Phosphoenolpyruvate; Succinyl-CoA; Fumarate; (S)-Malate; Citrate; Isocitrate; cis-Aconitate; 2-(alpha-Hydroxyethyl)thiamine diphosphate; Oxalosuccinate; 3-Carboxy-1-hydroxypropyl-ThPP; Enzyme N6-(lipoyl)lysine; Enzyme N6-(dihydrolipoyl)lysine; [Dihydrolipoyllysine-residue succinyltransferase] S-succinyldihydrolipoyllysine; [Dihydrolipoyllysine-residue acetyltransferase] S-acetyldihydrolipoyllysine

Name of this pathway: Citrate cycle (TCA cycle) - Laceyella sacchari
KEGG pathway lfb00020
Class: Metabolism > Carbohydrate metabolism

The citrate cycle (TCA cycle, Krebs cycle) is an important aerobic pathway for the final steps of the oxidation of carbohydrates and fatty acids. The cycle starts with acetyl-CoA, the activated form of acetate, derived from glycolysis and pyruvate oxidation for carbohydrates and from beta oxidation of fatty acids. The two-carbon acetyl group in acetyl-CoA is transferred to the four-carbon compound of oxaloacetate to form the six-carbon compound of citrate. In a series of reactions two carbons in citrate are oxidized to CO2 and the reaction pathway supplies NADH for use in the oxidative phosphorylation and other metabolic processes. The pathway also supplies important precursor metabolites including 2-oxoglutarate. At the end of the cycle the remaining four-carbon part is transformed back to oxaloacetate. According to the genome sequence data, many organisms seem to lack genes for the full cycle, but contain genes for specific segments.

Modules complete in this genome:
  Citrate cycle, first carbon oxidation, oxaloacetate => 2-oxoglutarate (M00010)
  Citrate cycle, second carbon oxidation, 2-oxoglutarate => oxaloacetate (M00011)
  Gluconeogenesis, oxaloacetate => fructose-6P (M00003)
  Citrate cycle (TCA cycle, Krebs cycle) (M00009)
  Pyruvate oxidation, pyruvate => acetyl-CoA (M00307)

Related pathways:
  Glycolysis / Gluconeogenesis; Ascorbate and aldarate metabolism; Fatty acid biosynthesis; Fatty acid degradation; Oxidative phosphorylation; Arginine biosynthesis; Alanine, aspartate and glutamate metabolism; Valine, leucine and isoleucine degradation; Tyrosine metabolism; D-Amino acid metabolism; Glyoxylate and dicarboxylate metabolism
